# Tyrosine metabolism - Fructilactobacillus vespulae
KEGG pathway fvs00350
Organism: Fructilactobacillus vespulae (Prokaryotes > Bacteria > Bacilli > Fructilactobacillus)
Projected from a reference pathway through KEGG orthologs, so not all of it need apply to this organism.
Only part of this genome's gene assignments is listed here.
Class: Metabolism > Amino acid metabolism

[Reactions]
* 3,4-Dihydroxyphenylethyleneglycol <=> 3,4-Dihydroxymandelaldehyde. 3,4-Dihydroxyphenylethyleneglycol + NAD+ <=> 3,4-Dihydroxymandelaldehyde + NADH + H+ (R04880, EC 1.1.1.1). Catalysed by acetaldehyde dehydrogenase / alcohol dehydrogenase: adhE (R4B61_01345); alcohol dehydrogenase, propanol-preferring: adhP (R4B61_03080).
